# Lipopolysaccharide biosynthesis - Actibacterium sp. EMB200-NS6
KEGG pathway con00540
Organism: Actibacterium sp. EMB200-NS6 (Prokaryotes > Bacteria > Alphaproteobacteria > Actibacterium)
The steps and any description are KEGG's general ones. This genome's genes are matched to them by orthology.
Only part of this genome's gene assignments is listed here.
Class: Metabolism > Glycan biosynthesis and metabolism

[KDO2-lipid A biosynthesis, Raetz pathway, LpxL-LpxM type (module M00060, partly present)]
1. UDP-N-acetyl-alpha-D-glucosamine => UDP-3-O-(3-hydroxytetradecanoyl)-N-acetylglucosamine. (3R)-3-Hydroxytetradecanoyl-[acyl-carrier protein] + UDP-N-acetyl-alpha-D-glucosamine <=> Acyl-carrier protein + UDP-3-O-(3-hydroxytetradecanoyl)-N-acetylglucosamine (R04567, EC 2.3.1.129). Catalysed by UDP-N-acetylglucosamine acyltransferase: TQ29_08575.
2. UDP-3-O-(3-hydroxytetradecanoyl)-N-acetylglucosamine => UDP-3-O-(3-hydroxytetradecanoyl)-D-glucosamine. UDP-3-O-(3-hydroxytetradecanoyl)-N-acetylglucosamine + H2O <=> UDP-3-O-(3-hydroxytetradecanoyl)-D-glucosamine + Acetate (R04587, EC 3.5.1.108). Catalysed by UDP-3-O-[3-hydroxymyristoyl] N-acetylglucosamine deacetylase: TQ29_06060.
3. UDP-3-O-(3-hydroxytetradecanoyl)-D-glucosamine => UDP-2,3-bis(3-hydroxytetradecanoyl)glucosamine. UDP-3-O-(3-hydroxytetradecanoyl)-D-glucosamine + (3R)-3-Hydroxytetradecanoyl-[acyl-carrier protein] <=> UDP-2,3-bis(3-hydroxytetradecanoyl)glucosamine + Acyl-carrier protein (R04550, EC 2.3.1.191). Catalysed by UDP-3-O-[3-hydroxymyristoyl] glucosamine N-acyltransferase: TQ29_08415.
4. UDP-2,3-bis(3-hydroxytetradecanoyl)glucosamine => Lipid X. UDP-2,3-bis(3-hydroxytetradecanoyl)glucosamine + H2O <=> UMP + Lipid X (R04549, EC 3.6.1.54). Catalysed by UDP-2,3-diacylglucosamine hydrolase: TQ29_08580.
5. UDP-2,3-bis(3-hydroxytetradecanoyl)glucosamine + Lipid X => Lipid A disaccharide. UDP-2,3-bis(3-hydroxytetradecanoyl)glucosamine + Lipid X <=> UDP + Lipid A disaccharide (R04606, EC 2.4.1.182). Catalysed by lipid-A-disaccharide synthase: TQ29_08585.
6. Lipid A disaccharide => 2,3,2'3'-Tetrakis(3-hydroxytetradecanoyl)-D-glucosaminyl-1,6-beta-D-glucosamine 1,4'-bisphosphate. ATP + Lipid A disaccharide <=> ADP + 2,3,2'3'-Tetrakis(3-hydroxytetradecanoyl)-D-glucosaminyl-1,6-beta-D-glucosamine 1,4'-bisphosphate (R04657, EC 2.7.1.130). Catalysed by tetraacyldisaccharide 4'-kinase: TQ29_17045.
7. 2,3,2'3'-Tetrakis(3-hydroxytetradecanoyl)-D-glucosaminyl-1,6-beta-D-glucosamine 1,4'-bisphosphate => 3-Deoxy-D-manno-octulosonyl-lipid IV(A). 2,3,2'3'-Tetrakis(3-hydroxytetradecanoyl)-D-glucosaminyl-1,6-beta-D-glucosamine 1,4'-bisphosphate + CMP-3-deoxy-D-manno-octulosonate <=> 3-Deoxy-D-manno-octulosonyl-lipid IV(A) + CMP (R04658, EC 2.4.99.12). Catalysed by 3-deoxy-D-manno-octulosonic-acid transferase: TQ29_17040.
8. 3-Deoxy-D-manno-octulosonyl-lipid IV(A) => KDO2-lipid IVA. 3-Deoxy-D-manno-octulosonyl-lipid IV(A) + CMP-3-deoxy-D-manno-octulosonate <=> KDO2-lipid IVA + CMP (R05074, EC 2.4.99.13). Catalysed by 3-deoxy-D-manno-octulosonic-acid transferase: TQ29_17040.
9. KDO2-lipid IVA => Lauroyl-KDO2-lipid IV(A). Dodecanoyl-[acyl-carrier protein] + KDO2-lipid IVA <=> Lauroyl-KDO2-lipid IV(A) + Acyl-carrier protein (R05146, EC 2.3.1.241). Catalysed by Kdo2-lipid IVA lauroyltransferase/acyltransferase: TQ29_07965.
10. Lauroyl-KDO2-lipid IV(A) => KDO2-lipid A. Reaction R05075.

[Further reactions]
Octadecanoyl-[acyl-carrier protein] + H. pylori KDO2-lipid IVA <=> Stearoyl-KDO2-lipid IVA + Acyl-carrier protein (R12193, EC 2.3.1.-). Catalysed by Kdo2-lipid IVA lauroyltransferase/acyltransferase: TQ29_07965.
3-Deoxy-D-manno-octulosonyl-lipid IV(A) + CMP-3-deoxy-D-manno-octulosonate <=> Di[3-deoxy-D-manno-octulosonyl]-lipid IV(A) + CMP (R06285, EC 2.4.99.13). Catalysed by 3-deoxy-D-manno-octulosonic-acid transferase: TQ29_17040.
